Organism: Ricinus communis
Source: CastorbeanCyc enzyme list, placed on PMN pathways by enzyme name (computationally predicted pathway/genome database)

Reactions in order:
1. carbamate + 2 H+ => CO2 + ammonium (EC 4.2.1.104; spontaneous)
   follows step 3
2. CO2 + H2O <=> hydrogen carbonate + H+ (EC 4.2.1.1)
   enzyme: carbonic anhydrase, encoded by 44217.T000002, 29908.T000304, 28007.T000001, 28007.T000002, 28007.T000006, 29933.T000005, 29033.T000002, 30078.T000049, 29625.T000049, 29631.T000037, 30147.T000222, 29638.T000004, 29638.T000005, 29638.T000006, 29838.T000058
3. cyanate + hydrogen carbonate + H+ => carbamate + CO2 (EC 4.2.1.104)
   enzyme: cyanase, encoded by 27561.T000010

Genes (16): 44217.T000002, 29908.T000304, 28007.T000001, 28007.T000002, 28007.T000006, 29933.T000005, 29033.T000002, 30078.T000049, 29625.T000049, 29631.T000037, 30147.T000222, 29638.T000004, 29638.T000005, 29638.T000006, 29838.T000058, 27561.T000010

Pathway name: cyanate degradation

Identifier: CYANCAT-PWY
Synonyms: cyanate catabolism
Pathway class: Detoxification; Nitrogen Compound Metabolism
Evidence in the reference record: experimental

Summary (from the reference record of this pathway):
General background: The catabolic activities involved in the degradation of cyanate in plants correspond to the outlined pathway in microorganisms [PMID 12232176]. The first enzyme, catalyzing the hydratation of cyanate to form the intermediate carbamate and final products ammonia and carbon dioxide (former EC 4.3.99.1 has been changed to the present EC 4.2.1.104) has not yet been identified in Arabidopsis. The second step catalyzed by carbonic anhydrase (syn. carbonate dehydratase - EC 4.2.1.1) comprises the reversible hydration of CO2 to bicarbonate, a reaction underlying many diverse physiological processes [PMID 8673298]. About the pathway: Carbonic anhydrases (CA's) in plants are divided into three groups, α-CA, β-CA and γ-CA. Carbon anhydrases are zinc metalloenzymes representing one of the most abundant soluble proteins in leaves of higher plants. Although identified in the three domains of life: archaea, bacteria and plants, underlining their vital metabolic importance, none of the carbonic anhydrases have been characterized in plants on a biochemical basis. However, their various functions exceeding the mere detoxification of cyanate has been the late focus in research elucidating the catalytic function [PMID 12147257] and role of CA's in plant metabolism. To date eight α-CAs, six β-CAs [PMID 17407539] and three γ-CAs (plus two γ-CA like proteins) [PMID 15604675] [PMID 16407270] have been identified in Arabidopsis thaliana. The familie of β-CA, restricted to plants and other eucaryotes [PMID 8673298] has been found to be involved in maintaining the supply of CO2 for Rubisco in the chloroplast [PMID 1463847] [PMID 8029363] or as a cytosolic enzyme catalyzing bicarbonate synthesis to feed the PEP carboxylase [PMID 7520589]. Β-carbonic anhydrases are targeted toward chloroplast (βCA1, βCA5), cytosol (β-CA2, β-CA3), plasma membrane (β-CA4) and mitochondria (β-CA6). This targeting and specific induced expression of those genes indicates that β-CA's play particular roles in the various compartments, tissues and organs of plants [PMID 17407539]. The γ-CA's, including the γ-CA like proteins have been demonstrated to be part of the complex of mitochondrial complex I [PMID 15821992] forming one out of three subcomplexes, i.e. the spherical extra matrix domain [PMID 16407270].
